Acetyl-CoA biosynthesis in Streptomyces griseoluteus

Class: Metabolic intermediate biosynthesis. Proteins placed by automatic annotation (unreviewed entries).

Sub-pathway: acetyl-CoA from acetate
Step 1 of 2: acetate kinase (EC 2.7.2.1). Genes: ackA (E5082_03925, A0A4Z1DSS9)
  acetate + ATP = acetyl phosphate + ADP [RHEA:11352]
Step 2 of 2: phosphate acetyltransferase (EC 2.3.1.8). Genes: E5082_03930 (A0A4Z1DSU2)
  acetyl-CoA + phosphate = acetyl phosphate + CoA [RHEA:19521]
